EMBL GEMs Nocardia transvalensis NBRC 15921: Membrane bioenergetics
Organism: Nocardia transvalensis NBRC 15921
3 reactions and 4 genes.
The model file names no subsystems; reactions are grouped by the subsystem or pathway that their identifiers have in BiGG, VMH, KEGG or MetaCyc, so a group may be only a fragment of its pathway.

- FMN + H+ + NADPH → NADP+ + Flavin mononucleotide reduced in the cytosol. FMN reductase  NADPH dependent, encoded by WP_083905593.1.
- 4 H+ [cytosol] + 0.5 O2 [cytosol] + Menaquinol 7 [cytosol] → H2O [cytosol] + 4 H+ [extracellular space] + Menaquinone 7 [cytosol]. Menauinol oxidase  72 protons, no gene assigned.
- H+ + NADH + Menaquinone 7 → NAD+ + Menaquinol 7 in the cytosol. NADH dehydrogenase  Menaquinone 7  no proton, encoded by WP_040746947.1 or WP_051162128.1 or WP_085995698.1.

Genes: WP_083905593.1, WP_040746947.1, WP_051162128.1, WP_085995698.1